Transport, Outer Membrane Porin in Citromicrobium bathyomarinum JL354
Subsystem of EMBL GEMs Citromicrobium bathyomarinum JL354, a genome-scale metabolic model of Citromicrobium bathyomarinum JL354. It holds 63 reactions and 4 genes.
The model file names no subsystems; reactions are grouped by the subsystem or pathway that their identifiers have in BiGG, VMH, KEGG or MetaCyc, so a group may be only a fragment of its pathway.

1. Acetate transport via diffusion (extracellular to periplasm) (ACtex)
   Acetate [extracellular space] ⇌ Acetate [periplasm]
   Genes: MMEL_RS0102650 [WP_010234460_1] or MMEL_RS0105075 [WP_029140330_1]

2. AMP transport via diffusion (extracellular to periplasm) (AMPtex)
   AMP [extracellular space] ⇌ AMP [periplasm]

3. L-asparagine transport via diffusion (extracellular to periplasm) (ASNtex)
   L-Asparagine [extracellular space] ⇌ L-Asparagine [periplasm]

4. Butyrate transport via diffusion (extracellular to periplasm) (BUTtex)
   Butyrate (n-C4:0) [extracellular space] ⇌ Butyrate (n-C4:0) [periplasm]
   Genes: MMEL_RS0102650 [WP_010234460_1] or MMEL_RS0105075 [WP_029140330_1]

5. Calcium (Ca+2) transport via diffusion (extracellular to periplasm) (CA2tex), EC 3.6.3.8
   Calcium [extracellular space] ⇌ Calcium [periplasm]
   Genes: MMEL_RS0102650 [WP_010234460_1] or MMEL_RS0105075 [WP_029140330_1]

6. Cadmium (Cd+2) transport via diffusion (extracellular to periplasm) (CD2tex)
   Cadmium [extracellular space] ⇌ Cadmium [periplasm]
   Genes: MMEL_RS0102650 [WP_010234460_1] or MMEL_RS0105075 [WP_029140330_1]

7. Choline transport via diffusion (extracellular to periplasm) (CHLtex)
   Choline [extracellular space] ⇌ Choline [periplasm]

8. Chloride (Cl-1) transport via diffusion (extracellular to periplasm) (CLtex)
   Chloride [extracellular space] ⇌ Chloride [periplasm]
   Genes: MMEL_RS0102650 [WP_010234460_1] or MMEL_RS0105075 [WP_029140330_1]

9. CMP transport via diffusion (extracellular to periplasm) (CMPtex)
   CMP [extracellular space] ⇌ CMP [periplasm]

10. CO2 transport via diffusion (extracellular to periplasm) (CO2tex)
   CO2 [extracellular space] ⇌ CO2 [periplasm]
   Genes: MMEL_RS0102650 [WP_010234460_1] or MMEL_RS0105075 [WP_029140330_1]

11. Cobalt (Co+2) transport via diffusion (extracellular to periplasm) (COBALT2tex)
   Co2+ [extracellular space] ⇌ Co2+ [periplasm]
   Genes: MMEL_RS0102650 [WP_010234460_1] or MMEL_RS0105075 [WP_029140330_1]

12. Copper (Cu+2) transport via diffusion (extracellular to periplasm) (CU2tex)
   Cu2+ [extracellular space] ⇌ Cu2+ [periplasm]
   Genes: MMEL_RS0102650 [WP_010234460_1] or MMEL_RS0105075 [WP_029140330_1]

13. Copper (Cu+1) transport via diffusion (extracellular to periplasm) (CUtex)
   Cu+ [extracellular space] ⇌ Cu+ [periplasm]
   Genes: MMEL_RS0102650 [WP_010234460_1] or MMEL_RS0105075 [WP_029140330_1]

14. Cytidine transport via diffusion (extracellular to periplasm) (CYTDtex)
   Cytidine [extracellular space] ⇌ Cytidine [periplasm]

15. DAMP transport via diffusion (extracellular to periplasm) (DAMPtex)
   DAMP [extracellular space] ⇌ DAMP [periplasm]

16. Decanoate transport via diffusion (extracellular to periplasm) (DCAtex)
   Decanoate (n-C10:0) [extracellular space] ⇌ Decanoate (n-C10:0) [periplasm]

17. DCMP transport via diffusion (extracellular to periplasm) (DCMPtex)
   DCMP [extracellular space] ⇌ DCMP [periplasm]

18. DGMP transport via diffusion (extracellular to periplasm) (DGMPtex)
   DGMP [extracellular space] ⇌ DGMP [periplasm]

19. Deoxyguanosine transport via diffusion (extracellular to periplasm) (DGSNtex)
   Deoxyguanosine [extracellular space] ⇌ Deoxyguanosine [periplasm]

20. DTMP transport via diffusion (extracellular to periplasm) (DTMPtex)
   DTMP [extracellular space] ⇌ DTMP [periplasm]

21. Ethanol transport via diffusion (extracellular to periplasm) (ETOHtex)
   Ethanol [extracellular space] ⇌ Ethanol [periplasm]
   Genes: MMEL_RS0102650 [WP_010234460_1] or MMEL_RS0105075 [WP_029140330_1]

22. Iron (II) transport via diffusion (extracellular to periplasm) (FE2tex)
   Fe2+ [extracellular space] ⇌ Fe2+ [periplasm]
   Genes: MMEL_RS0102650 [WP_010234460_1] or MMEL_RS0105075 [WP_029140330_1]

23. Iron (III) transport via diffusion (extracellular to periplasm) (FE3tex)
   Fe3+ [extracellular space] ⇌ Fe3+ [periplasm]
   Genes: MMEL_RS0102650 [WP_010234460_1] or MMEL_RS0105075 [WP_029140330_1]

24. Formate transport via diffusion (extracellular to periplasm) (FORtex)
   Formate [extracellular space] ⇌ Formate [periplasm]
   Genes: MMEL_RS0102650 [WP_010234460_1] or MMEL_RS0105075 [WP_029140330_1]

25. D-galacturonate transport via diffusion (extracellular to periplasm) (GALURtex)
   D-Galacturonate [extracellular space] ⇌ D-Galacturonate [periplasm]
   Genes: MMEL_RS0102650 [WP_010234460_1] or MMEL_RS0105075 [WP_029140330_1]

26. D-gluconate transport via diffusion (extracellular to periplasm) (GLCNtex)
   D-Gluconate [extracellular space] ⇌ D-Gluconate [periplasm]

27. Glucose transport via diffusion (extracellular to periplasm) (GLCtex)
   D-Glucose [extracellular space] ⇌ D-Glucose [periplasm]

28. D-glucuronat transport via diffusion (extracellular to periplasm) (GLCURtex)
   D-Glucuronate [extracellular space] ⇌ D-Glucuronate [periplasm]
   Genes: MMEL_RS0102650 [WP_010234460_1] or MMEL_RS0105075 [WP_029140330_1]

29. L-glutamine transport via diffusion (extracellular to periplasm) (GLNtex)
   L-Glutamine [extracellular space] ⇌ L-Glutamine [periplasm]

30. Glycerol transport via diffusion (extracellular to periplasm) (GLYCtex)
   Glycerol [extracellular space] ⇌ Glycerol [periplasm]
   Genes: MMEL_RS0102650 [WP_010234460_1] or MMEL_RS0105075 [WP_029140330_1]

31. H2O transport via diffusion (extracellular to periplasm) (H2Otex)
   H2O [extracellular space] ⇌ H2O [periplasm]
   Genes: WP_010234122.1 or MMEL_RS0102650 [WP_010234460_1] or MMEL_RS0115055 [WP_010239742_1] or MMEL_RS0105075 [WP_029140330_1] (can also be spontaneous)

32. H2s transport via diffusion (extracellular to periplasm) (H2Stex)
   Hydrogen sulfide [extracellular space] ⇌ Hydrogen sulfide [periplasm]

33. Hydrogen transport via diffusion (extracellular to periplasm) (H2tex)
   H2 [extracellular space] ⇌ H2 [periplasm]
   Genes: MMEL_RS0102650 [WP_010234460_1] or MMEL_RS0105075 [WP_029140330_1]

34. Proton transport via diffusion (extracellular to periplasm) (Htex)
   H+ [extracellular space] ⇌ H+ [periplasm]
   Genes: MMEL_RS0102650 [WP_010234460_1] or MMEL_RS0105075 [WP_029140330_1]

35. Hypoxanthine transport via diffusion (extracellular to periplasm) (HYXNtex)
   Hypoxanthine [extracellular space] ⇌ Hypoxanthine [periplasm]
   Genes: MMEL_RS0102650 [WP_010234460_1] or MMEL_RS0105075 [WP_029140330_1]

36. L-isoleucine transport via diffusion (extracellular to periplasm) (ILEtex)
   L-Isoleucine [extracellular space] ⇌ L-Isoleucine [periplasm]
   Genes: MMEL_RS0102650 [WP_010234460_1] or MMEL_RS0105075 [WP_029140330_1]

37. Inositol transport via diffusion (extracellular to periplasm) (INSTtex)
   Myo-Inositol [extracellular space] ⇌ Myo-Inositol [periplasm]

38. Potassium transport via diffusion (extracellular to periplasm) (Ktex)
   Potassium [extracellular space] ⇌ Potassium [periplasm]
   Genes: MMEL_RS0102650 [WP_010234460_1] or MMEL_RS0105075 [WP_029140330_1]

39. L-leucine transport via diffusion (extracellular to periplasm) (LEUtex)
   L-Leucine [extracellular space] ⇌ L-Leucine [periplasm]
   Genes: MMEL_RS0102650 [WP_010234460_1] or MMEL_RS0105075 [WP_029140330_1]

40. Methanol transport via diffusion (extracellular to periplasm) (MEOHtex)
   Methanol [extracellular space] ⇌ Methanol [periplasm]
   Genes: MMEL_RS0102650 [WP_010234460_1] or MMEL_RS0105075 [WP_029140330_1]

41. Magnesium (Mg+2) transport via diffusion (extracellular to periplasm) (MG2tex)
   Magnesium [extracellular space] ⇌ Magnesium [periplasm]
   Genes: MMEL_RS0102650 [WP_010234460_1] or MMEL_RS0105075 [WP_029140330_1]

42. Manganese (Mn+2) transport via diffusion (extracellular to periplasm) (MNtex)
   Mn2+ [extracellular space] ⇌ Mn2+ [periplasm]
   Genes: MMEL_RS0102650 [WP_010234460_1] or MMEL_RS0105075 [WP_029140330_1]

43. Sodium transport via diffusion (extracellular to periplasm) (NAtex)
   Sodium [extracellular space] ⇌ Sodium [periplasm]
   Genes: MMEL_RS0102650 [WP_010234460_1] or MMEL_RS0105075 [WP_029140330_1]

44. Ammonia transport via diffusion (extracellular to periplasm) (NH4tex)
   Ammonium [extracellular space] ⇌ Ammonium [periplasm]
   Genes: MMEL_RS0102650 [WP_010234460_1] or MMEL_RS0105075 [WP_029140330_1] (can also be spontaneous)

45. Nickel transport via diffusion (extracellular to periplasm) (NI2tex)
   Nickel [extracellular space] ⇌ Nickel [periplasm]
   Genes: MMEL_RS0102650 [WP_010234460_1] or MMEL_RS0105075 [WP_029140330_1]

46. Nitrite transport via diffusion (extracellular to periplasm) (NO2tex)
   Nitrite [extracellular space] ⇌ Nitrite [periplasm]
   Genes: MMEL_RS0102650 [WP_010234460_1] or MMEL_RS0105075 [WP_029140330_1]

47. Nitrate transport via diffusion (extracellular to periplasm) (NO3tex)
   Nitrate [extracellular space] ⇌ Nitrate [periplasm]
   Genes: MMEL_RS0102650 [WP_010234460_1] or MMEL_RS0105075 [WP_029140330_1]

48. Octanoate transport via diffusion (extracellular to periplasm) (OCTAtex)
   Octanoate (n-C8:0) [extracellular space] ⇌ Octanoate (n-C8:0) [periplasm]

49. Phenethylacetaldehyde transport via diffusion (extracellular to periplasm) (PACALDtex)
   Phenylacetaldehyde [extracellular space] ⇌ Phenylacetaldehyde [periplasm]

50. Phosphate transport via diffusion (extracellular to periplasm) (PItex)
   Phosphate [extracellular space] ⇌ Phosphate [periplasm]
   Genes: MMEL_RS0102650 [WP_010234460_1] or MMEL_RS0105075 [WP_029140330_1]

51. Propionate transport via diffusion (PPAtex)
   Propionate (n-C3:0) [extracellular space] ⇌ Propionate (n-C3:0) [periplasm]
   Genes: MMEL_RS0102650 [WP_010234460_1] or MMEL_RS0105075 [WP_029140330_1]

52. L-Prolinylglycine transport via diffusion (extracellular to periplasm) (PROGLYtex)
   L-Prolinylglycine [extracellular space] ⇌ L-Prolinylglycine [periplasm]

53. Pyruvate transport via diffusion (extracellular to periplasm) (PYRtex)
   Pyruvate [extracellular space] ⇌ Pyruvate [periplasm]
   Genes: MMEL_RS0102650 [WP_010234460_1] or MMEL_RS0105075 [WP_029140330_1]

54. Shikimate transport via diffusion (extracellular to periplasm) (SKMtex)
   Shikimate [extracellular space] ⇌ Shikimate [periplasm]

55. Sulfite transport via diffusion (extracellular to periplasm) (SO3tex)
   Sulfite [extracellular space] ⇌ Sulfite [periplasm]
   Genes: MMEL_RS0102650 [WP_010234460_1] or MMEL_RS0105075 [WP_029140330_1]

56. Sulfate transport via diffusion (extracellular to periplasm) (SO4tex)
   Sulfate [extracellular space] ⇌ Sulfate [periplasm]
   Genes: MMEL_RS0102650 [WP_010234460_1] or MMEL_RS0105075 [WP_029140330_1]

57. Taurine transport via diffusion (extracellular to periplasm) (TAURtex)
   Taurine [extracellular space] ⇌ Taurine [periplasm]
   Genes: MMEL_RS0102650 [WP_010234460_1] or MMEL_RS0105075 [WP_029140330_1]

58. Thymidine transport via diffusion (extracellular to periplasm) (THMDtex)
   Thymidine [extracellular space] ⇌ Thymidine [periplasm]

59. UMP transport via diffusion (extracellular to periplasm) (UMPtex)
   UMP [extracellular space] ⇌ UMP [periplasm]

60. L-valine transport via diffusion (extracellular to periplasm) (VALtex)
   L-Valine [extracellular space] ⇌ L-Valine [periplasm]
   Genes: MMEL_RS0102650 [WP_010234460_1] or MMEL_RS0105075 [WP_029140330_1]

61. XMP transport via diffusion (extracellular to periplasm) (XMPtex)
   Xanthosine 5'-phosphate [extracellular space] ⇌ Xanthosine 5'-phosphate [periplasm]

62. Xanthosine transport via diffusion (extracellular to periplasm) (XTSNtex)
   Xanthosine [extracellular space] ⇌ Xanthosine [periplasm]

63. Zinc (Zn+2) transport via diffusion (extracellular to periplasm) (Zn2tex)
   Zinc [extracellular space] ⇌ Zinc [periplasm]
   Genes: MMEL_RS0102650 [WP_010234460_1] or MMEL_RS0105075 [WP_029140330_1]

Genes: MMEL_RS0102650, MMEL_RS0105075, WP_010234122.1, MMEL_RS0115055